A KEGG organism pathway
Organism: Thermodesulfovibrio autotrophicus (Prokaryotes > Bacteria > Nitrospirota > Thermodesulfovibrio)
Projected from a reference pathway through KEGG orthologs, so not all of it need apply to this organism.

[Reactions]
* Hydrogen selenide => Selenophosphoric acid. ATP + Hydrogen selenide + H2O <=> AMP + Selenophosphoric acid + Orthophosphate (R03595, EC 2.7.9.3). Catalysed by selenide, water dikinase: selD (V4D30_06470).
* L-Seryl-tRNA(Sec) + Selenophosphoric acid => L-Selenocysteinyl-tRNA(Sec). L-Seryl-tRNA(Sec) + Selenophosphoric acid <=> L-Selenocysteinyl-tRNA(Sec) + Orthophosphate (R08219, EC 2.9.1.1). Catalysed by L-seryl-tRNA(Ser) seleniumtransferase: selA (V4D30_09750).
* Selenate => Adenylyl selenate. ATP + Selenate <=> Diphosphate + Adenylyl selenate (R04929, EC 2.7.7.4). Catalysed by sulfate adenylyltransferase: sat (V4D30_05910).
* Selenohomocysteine => L-Selenomethionine. Selenohomocysteine + 5-Methyltetrahydropteroyltri-L-glutamate <=> L-Selenomethionine + Tetrahydropteroyltri-L-glutamate (R09365, EC 2.1.1.14). Catalysed by 5-methyltetrahydropteroyltriglutamate--homocysteine methyltransferase: metE (V4D30_05390).
* L-Selenomethionine => Selenomethionyl-tRNA(Met). ATP + L-Selenomethionine + tRNA(Met) <=> AMP + Diphosphate + Selenomethionyl-tRNA(Met) (R04773, EC 6.1.1.10). Catalysed by methionyl-tRNA synthetase: metG (V4D30_06395).
* Selenite => Hydrogen selenide. Hydrogen selenide + 3 NADP+ + 3 H2O <=> Selenite + 3 NADPH + 5 H+ (R03596, EC 1.8.1.9). Catalysed by thioredoxin reductase (NADPH): V4D30_03085, V4D30_09145, V4D30_09375.
* Methylselenic acid => Methaneselenol. 2 NADPH + 2 H+ + Methylselenic acid <=> 2 NADP+ + 2 H2O + Methaneselenol (R09372, EC 1.8.1.9). Catalysed by thioredoxin reductase (NADPH): V4D30_03085, V4D30_09145, V4D30_09375.

This pathway is Selenocompound metabolism - Thermodesulfovibrio autotrophicus.
KEGG pathway taut00450
Class: Metabolism > Metabolism of other amino acids
